Organism: Homo sapiens
Category: Metabolite Pathway / Metabolic

Summary:
8-Methyltetradecanoylcarnitine is an acylcarnitine. The general role of acylcarnitines is to transport acyl-groups, organic acids and fatty acids, from the cytoplasm into the mitochondria so that they can be broken down to produce energy. As part of this process, 8-methyltetradecanoic acid is first transported into the cell via the long-chain fatty acid transport protein 1 (FATP1). Once inside the cell it undergoes a reaction to form an acyl-CoA derivative called 8-methyltetradecanoyl-CoA. This reaction is facilitated by the long-chain fatty-acid CoA ligase 1 protein, which adds a CoA moiety to appropriate acyl groups. Many acyl-CoA groups will then further react with other zwitterionic compounds such as carnitine (to form acylcarnitines) and amino acids (to form acyl amides). The carnitine needed to form acylcarnitines inside the cell is transported into the cell by the organic cation/carnitine transporter 2. In forming an acylcarnitine derivative, 8-methyltetradecanoyl-CoA reacts with L-carnitine to form 8-methyltetradecanoylcarnitine. This reaction is catalyzed by carnitine O-palmitoyltransferase. This enzyme resides in the mitochondrial outer membrane. While this reaction takes place, the 8-methyltetradecanoylcarnitine is moved into the mitochondrial intermembrane space. Following the reaction, the newly synthesized acylcarnitine is transported into the mitochondrial matrix by a mitochondrial carnitine/acylcarnitine carrier protein found in the mitochondrial inner membrane. Once in the matrix, 8-methyltetradecanoylcarnitine can react with the carnitine O-palmitoyltransferase 2 enzyme found in the mitochondrial inner membrane to once again form 8-methyltetradecanoyl-CoA and L-carnitine. 8-Methyltetradecanoyl-CoA then enters into the mitochondrial beta-oxidation pathway to form aceytl-CoA. Acetyl-CoA can go on to enter the TCA cycle, or it can react with L-carnitine to form L-acetylcarnitine in a reaction catalyzed by Carnitine O-acetyltransferase. This reaction can occur in both directions, and L-acetylcarnitine and CoA can react to form acetyl-CoA and L-carnitine in certain circumstances. Finally, acetyl-CoA in the cytosol can be catalyzed by acetyl-CoA carboxylase 1 to form malonyl-CoA, which inhibits the action of carnitine O-palmitoyltransferase 1, thereby preventing 8-methyltetradecanoylcarnitine from forming and thereby preventing it from being transported into the mitochondria.

Reactions among these elements:
1. Malonyl-CoA => Acetyl-CoA + Carbon dioxide; enzyme: Malonyl-CoA decarboxylase, mitochondrial (MLYCD)
2. Acetyl-CoA + L-Carnitine <=> L-Acetylcarnitine + Coenzyme A; enzyme: Carnitine O-acetyltransferase (CRAT)
3. L-Acetylcarnitine + L-Carnitine => Acetyl-CoA + Coenzyme A; enzyme: Carnitine O-acetyltransferase (CRAT)
4. Acetyl-CoA => Malonyl-CoA; enzyme: Acetyl-CoA carboxylase 1 (ACACA)

Proteins:
Carnitine O-palmitoyltransferase 1, liver isoform (CPT1A, P50416); Long-chain fatty acid transport protein 1 (SLC27A1, Q6PCB7); Mitochondrial carnitine/acylcarnitine carrier protein (SLC25A20, O43772); Long-chain-fatty-acid--CoA ligase 1 (ACSL1, P33121); Acetyl-CoA carboxylase 1 (ACACA, Q13085); Malonyl-CoA decarboxylase, mitochondrial (MLYCD, O95822); Carnitine O-palmitoyltransferase 2, mitochondrial (CPT2, P23786); Carnitine O-acetyltransferase (CRAT, P43155); Transporter

Genes in the diagram:
SLC22A5

Compounds and other labels in the diagram:
Acetyl-CoA; Adenosine monophosphate; Adenosine triphosphate; Biotin; Carbon dioxide; Coenzyme A; Fatty Acids; L-Acetylcarnitine; L-Carnitine; Magnesium; Malonyl-CoA; Manganese; Pyrophosphate

References:
PMID 1607358, PMID 8584017, PMID 14702039, PMID 12189492, PMID 7892212

Pathway: Acylcarnitine 8-Methyltetradecanoylcarnitine (SMP0123628, PW125084)